One subsystem of AGORA2 Roseburia intestinalis ERR2230070, a genome-scale metabolic model of Roseburia intestinalis ERR2230070, version 2.01: 8 reactions and 13 genes.

- 5-amino-1-(5-phospho-D-ribosyl)imidazole + H2O -> 4-Amino-5-hydroxymethyl-2-methylpyrimidine + glycolaldehyde + 0.5 O2 + phosphate in the cytosol. 4-amino-5-hydroxymethyl-2-methylpyrimidine synthetase, encoded by ERR2230070.contigs.RAST.CDS.2561.
- 4-Amino-5-hydroxymethyl-2-methylpyrimidine + ATP -> 4-Amino-2-methyl-5-phosphomethylpyrimidine + ADP + H+ in the cytosol. hydroxymethylpyrimidine kinase (ATP) (EC 2.7.1.49), encoded by ERR2230070.contigs.RAST.CDS.1008.
- 4-Amino-2-methyl-5-phosphomethylpyrimidine + ATP -> 2-Methyl-4-amino-5-hydroxymethylpyrimidine diphosphate + ADP in the cytosol. phosphomethylpyrimidine kinase (EC 2.7.4.7), encoded by ERR2230070.contigs.RAST.CDS.1008.
- 2-Methyl-4-amino-5-hydroxymethylpyrimidine diphosphate + 4-Methyl-5-(2-phosphoethyl)-thiazole + H+ -> Diphosphate + Thiamin monophosphate in the cytosol. thiamine-phosphate diphosphorylase (EC 2.5.1.3), encoded by ERR2230070.contigs.RAST.CDS.875.
- 5-amino-1-(5-phospho-D-ribosyl)imidazole + H2O + NAD+ -> 4-Amino-2-methyl-5-phosphomethylpyrimidine + 2 Formate + 3 H+ + NADH in the cytosol. 4-amino-2-methyl-5-phosphomethylpyrimidine synthetase, no gene assigned.
- 4-Methyl-5-(2-hydroxyethyl)-thiazole + ATP -> 4-Methyl-5-(2-phosphoethyl)-thiazole + ADP + H+ in the cytosol. hydroxyethylthiazole kinase (EC 2.7.1.50), encoded by ERR2230070.contigs.RAST.CDS.874.
- ATP + L-cysteine + 1-deoxy-D-xylulose 5-phosphate + L-tyrosine -> 4-Hydroxy-benzyl alcohol + 4-Methyl-5-(2-phosphoethyl)-thiazole + L-alanine + AMP + CO2 + H2O + H+ + Diphosphate in the cytosol. thiazole phosphate synthesis, encoded by unknown genes and (ERR2230070.contigs.RAST.CDS.2510 or ERR2230070.contigs.RAST.CDS.499 or ERR2230070.contigs.RAST.CDS.1610 or ERR2230070.contigs.RAST.CDS.2854 or ERR2230070.contigs.RAST.CDS.960) and ERR2230070.contigs.RAST.CDS.2916 and (ERR2230070.contigs.RAST.CDS.1138 or ERR2230070.contigs.RAST.CDS.1137) and unknown gene.
- ATP + Thiamin -> AMP + H+ + Thiamine diphosphate in the cytosol. Thiamin Pyrophosphokinase (Ec 2.7.6.2), encoded by ERR2230070.contigs.RAST.CDS.2982.

Genes: ERR2230070.contigs.RAST.CDS.2561, ERR2230070.contigs.RAST.CDS.874, ERR2230070.contigs.RAST.CDS.1008, ERR2230070.contigs.RAST.CDS.2510, ERR2230070.contigs.RAST.CDS.499, ERR2230070.contigs.RAST.CDS.1610, ERR2230070.contigs.RAST.CDS.2854, ERR2230070.contigs.RAST.CDS.960, ERR2230070.contigs.RAST.CDS.2916, ERR2230070.contigs.RAST.CDS.1138, ERR2230070.contigs.RAST.CDS.1137, ERR2230070.contigs.RAST.CDS.2982, ERR2230070.contigs.RAST.CDS.875

Subsystem: Thiamine metabolism